A KEGG organism pathway
Organism: Clavibacter phaseoli (Prokaryotes > Bacteria > Actinomycetota > Clavibacter)
Derived from the reference map by orthology, which does not show that the pathway is active here.

## Reaction sequence 1 (genes listed for only part of it)
1) CO2 + D-Ribulose 1,5-bisphosphate => 3-Phospho-D-glycerate. Reaction R00024. No gene is listed for this step.
2) 3-Phospho-D-glycerate => 3-Phospho-D-glyceroyl phosphate. ATP + 3-Phospho-D-glycerate <=> ADP + 3-Phospho-D-glyceroyl phosphate (R01512, EC 2.7.2.3). Catalysed by phosphoglycerate kinase: FGI33_04430.
3) 3-Phospho-D-glyceroyl phosphate => D-Glyceraldehyde 3-phosphate. D-Glyceraldehyde 3-phosphate + Orthophosphate + NAD+ <=> 3-Phospho-D-glyceroyl phosphate + NADH + H+ (R01061, EC 1.2.1.12). Catalysed by glyceraldehyde 3-phosphate dehydrogenase (phosphorylating): gap (FGI33_04425).
4) D-Glyceraldehyde 3-phosphate <=> Glycerone phosphate (R01015, EC 5.3.1.1). Catalysed by triosephosphate isomerase (TIM): FGI33_04435, FGI33_09425.
5) D-Glyceraldehyde 3-phosphate + Glycerone phosphate => D-Fructose 1,6-bisphosphate. D-Fructose 1,6-bisphosphate <=> Glycerone phosphate + D-Glyceraldehyde 3-phosphate (R01068, EC 4.1.2.13). Catalysed by fructose-bisphosphate aldolase, class II: fbaA (FGI33_02015).
6) D-Fructose 1,6-bisphosphate => D-Fructose 6-phosphate. D-Fructose 1,6-bisphosphate + H2O <=> D-Fructose 6-phosphate + Orthophosphate (R00762, EC 3.1.3.11). Catalysed by fructose-1,6-bisphosphatase II: glpX (FGI33_14400).
7) D-Fructose 6-phosphate + D-Glyceraldehyde 3-phosphate <=> D-Erythrose 4-phosphate + D-Xylulose 5-phosphate (R01067, EC 2.2.1.1). Catalysed by transketolase: FGI33_04475.
8) D-Erythrose 4-phosphate + Glycerone phosphate => Sedoheptulose 1,7-bisphosphate. Sedoheptulose 1,7-bisphosphate <=> Glycerone phosphate + D-Erythrose 4-phosphate (R01829, EC 4.1.2.13). Catalysed by fructose-bisphosphate aldolase, class II: fbaA.
9) From the product of step 7: D-Erythrose 4-phosphate + D-Fructose 6-phosphate => Sedoheptulose 7-phosphate + D-Glyceraldehyde 3-phosphate. Sedoheptulose 7-phosphate + D-Glyceraldehyde 3-phosphate <=> D-Erythrose 4-phosphate + D-Fructose 6-phosphate (R08575, EC 2.2.1.2). Catalysed by transaldolase: tal (FGI33_04470).
10) From the product of step 8: Sedoheptulose 1,7-bisphosphate => Sedoheptulose 7-phosphate. Reaction R01845. No gene is listed for this step.
11) Sedoheptulose 7-phosphate + D-Glyceraldehyde 3-phosphate <=> D-Ribose 5-phosphate + D-Xylulose 5-phosphate (R01641, EC 2.2.1.1). Catalysed by transketolase: FGI33_04475.
12) D-Ribose 5-phosphate <=> D-Ribulose 5-phosphate (R01056, EC 5.3.1.6). Catalysed by ribose 5-phosphate isomerase B: FGI33_05940, FGI33_09420.
13) From the product of step 11: D-Xylulose 5-phosphate => D-Ribulose 5-phosphate. D-Ribulose 5-phosphate <=> D-Xylulose 5-phosphate (R01529, EC 5.1.3.1). Catalysed by ribulose-phosphate 3-epimerase: rpe (FGI33_04275).
14) D-Ribulose 5-phosphate => D-Ribulose 1,5-bisphosphate. Reaction R01523. No gene is listed for this step.

## Further reactions
* Phosphoenolpyruvate => Oxaloacetate. Orthophosphate + Oxaloacetate <=> H2O + Phosphoenolpyruvate + CO2 (R00345, EC 4.1.1.31). Catalysed by phosphoenolpyruvate carboxylase: FGI33_11445.

The pathway described above: Carbon fixation in photosynthetic organisms - Clavibacter phaseoli
KEGG pathway cpha00710
Class: Metabolism > Energy metabolism
